Efferocytosis - Defluviicoccus sp. SSA4
KEGG pathway dex04148
Organism: Defluviicoccus sp. SSA4 (Prokaryotes > Bacteria > Alphaproteobacteria > Defluviicoccus)
The steps and any description are KEGG's general ones. This genome's genes are matched to them by orthology.
Class: Cellular Processes > Transport and catabolism

Genes
  HWD60_05005: type III PLP-dependent enzyme [K01581; EC 4.1.1.17]
  HWD60_05015: type III PLP-dependent enzyme [K01581; EC 4.1.1.17]
  petA (HWD60_16480): ubiquinol-cytochrome c reductase iron-sulfur subunit [K00411; EC 7.1.1.8]
